One subsystem of AGORA2 Providencia alcalifaciens Dmel2, a genome-scale metabolic model of Providencia alcalifaciens Dmel2, version 2.01: 12 reactions and 24 genes.
Reactions are grouped by the subsystem they have in other AGORA2 strains.

1. Alanine Racemase, EC 5.1.1.1
   L-alanine ⇌ D-alanine  (cytoplasm)
   Genes: 1141661.3.894.peg or 1141661.3.933.peg or 1141661.3.3533.peg

2. D-alanine--D-alanine ligase (EC 6.3.2.4)
   2 D-alanine + ATP → ADP + D-Alanyl-D-alanine + H+ + phosphate  (cytoplasm)

3. D-Amino acid dehydrogenase, EC 1.4.99.1
   D-alanine + FAD + H2O → FADH2 + Ammonium + Pyruvate  (cytoplasm)
   Genes: OO9_RS04740 or OO9_RS00240 or WP_006661651.1

4. N-Acetyl-L-Aspartate Amidohydrolase, EC 3.5.1.15
   N-acetyl-L-aspartate(2-) + H2O → Acetate + L-aspartate  (cytoplasm)
   Genes: OO9_RS04775

5. Argininosuccinate Synthase, EC 6.3.4.5
   L-aspartate + ATP + L-citrulline → AMP + N(omega)-(L-Arginino)succinate + H+ + Diphosphate  (cytoplasm)
   Genes: 1141661.3.3314_23.peg

6. Argininosuccinate Lyase, EC 4.3.2.1
   N(omega)-(L-Arginino)succinate ⇌ L-arginine + Fumarate  (cytoplasm)
   Genes: 1141661.3.2286_25.peg or 1141661.3.2823_26.peg or 1141661.3.3313_26.peg or 1141661.3.692_25.peg

7. asparagine synthetase, EC 6.3.1.1
   L-aspartate + ATP + Ammonium → AMP + L-asparagine + H+ + Diphosphate  (cytoplasm)
   Genes: 1141661.3.3480.peg

8. L Aspartate ammonia ligase ADP forming
   L-aspartate + ATP + Ammonium ⇌ ADP + L-asparagine + H+ + phosphate  (cytoplasm)
   Genes: OO9_RS05370

9. L-Asparagine:hydroxylamine gamma-aspartyltransferase
   L-asparagine + H+ + Hydroxylamine ⇌ L-Aspartylhydroxamate + Ammonium  (cytoplasm)
   Genes: CO695_RS18530 [WP_006660455.1]

10. L-Asparagine Amidohydrolase / Cyanoamino Acid Metabolism / Nitrogen Metabolism Ec:3.5.1.1 Ec:3.5.1.38
   L-asparagine + H2O → L-aspartate + Ammonium  (cytoplasm)
   Genes: 1141661.3.1733_15.peg or 1141661.3.940_16.peg

11. L-aspartase, EC 4.3.1.1
   L-aspartate → Fumarate + Ammonium  (cytoplasm)
   Genes: aspA [WP_006658988.1] or OO9_RS13880

12. Aspartate Transaminase, EC 2.6.1.1
   2-Oxoglutarate + L-aspartate ⇌ L-glutamate + Oxaloacetate  (cytoplasm)
   Genes: 1141661.3.1086.peg or 1141661.3.1103.peg or 1141661.3.1119.peg or 1141661.3.1296.peg or 1141661.3.1687.peg

Genes: 1141661.3.894.peg, 1141661.3.933.peg, 1141661.3.3533.peg, 1141661.3.2286_25.peg, 1141661.3.2823_26.peg, 1141661.3.3313_26.peg, 1141661.3.692_25.peg, 1141661.3.3314_23.peg, 1141661.3.3480.peg, OO9_RS05370, aspA, OO9_RS13880, 1141661.3.1086.peg, 1141661.3.1103.peg, 1141661.3.1119.peg, 1141661.3.1296.peg, 1141661.3.1687.peg, OO9_RS04740, OO9_RS00240, WP_006661651.1, CO695_RS18530, OO9_RS04775, 1141661.3.1733_15.peg, 1141661.3.940_16.peg

Subsystem: Alanine and aspartate metabolism